L-kynurenine degradation in Marmota marmota marmota

Class: Amino-acid degradation. Proteins placed by automatic annotation (unreviewed entries).

Sub-pathway: L-alanine and anthranilate from L-kynurenine
Step 1 of 1: kynureninase (EC 3.7.1.3). Genes: KYNU (A0A8C6A4X6)
  L-kynurenine + H2O = anthranilate + L-alanine + H(+) [RHEA:16813]
  3-hydroxy-L-kynurenine + H2O = 3-hydroxyanthranilate + L-alanine + H(+) [RHEA:25143]

Sub-pathway: kynurenate from L-kynurenine
Step 1 of 2: kynurenine--oxoglutarate transaminase (EC 2.6.1.7); cysteine-S-conjugate beta-lyase (EC 4.4.1.13); kynurenine--glyoxylate transaminase (EC 2.6.1.63). Genes: KYAT3 (A0A8C5Z3E0)
  L-kynurenine + 2-oxoglutarate = kynurenate + L-glutamate + H2O [RHEA:65560]
  an S-substituted L-cysteine + H2O = a thiol + pyruvate + NH4(+) [RHEA:18121]
  L-kynurenine + glyoxylate = kynurenate + glycine + H2O [RHEA:65896]
  3-hydroxy-L-kynurenine + glyoxylate = xanthurenate + glycine + H2O [RHEA:65900]
